Organism: Fusarium longipes. Proteins placed by automatic annotation (unreviewed entries).

Member: 4-hydroxybenzoate polyprenyltransferase (EC 2.5.1.39). Genes: FLONG3_8272 (A0A395S7H0)
  an all-trans-polyprenyl diphosphate + 4-hydroxybenzoate = a 4-hydroxy-3-(all-trans-polyprenyl)benzoate + diphosphate [RHEA:44504]

Pathway: terpenoid biosynthesis (secondary metabolite biosynthesis) in Fusarium longipes.
